Pyruvate oxidation in Actinobacillus suis ATCC 33415

Genome GCF_000739435.1 (Gammaproteobacteria); 3 of 10 orthologous groups present.

- AceF, Pyruvate/2-oxoglutarate dehydrogenase complex, dihydrolipoamide acyltransferase (E2) component (COG0508; EC 2.3.1.12): ASU1_RS02750 (WP_014991345.1, 409 aa), ASU1_RS02885 (WP_014991369.1, 630 aa)
- PflD, Pyruvate-formate lyase (COG1882; EC 2.3.1.54): ASU1_RS01155 (WP_014991035.1, 770 aa), ASU1_RS02425 (WP_014991253.1, 514 aa)
- AceE, Pyruvate dehydrogenase complex, dehydrogenase (E1) component (COG2609; EC 1.2.4.1): ASU1_RS02880 (WP_039194982.1, 884 aa)
Not found in this genome: AcoB (COG0022), PorA (COG0674), PorB (COG1013), PorG (COG1014), AcoA (COG1071), PorD (COG1144), PDC1 (COG3961)
